Pathway: Cadherin signaling - Sporisorium graminicola
KEGG pathway sgra04519
Organism: Sporisorium graminicola (Eukaryotes > Fungi > Basidiomycetes > Ustilaginomycetes)
Projected from a reference pathway through KEGG orthologs, so not all of it need apply to this organism.

Interactions and regulation (reference wiring, genes placed by orthology)
  EX895_004865 [ARPC5] group (EX895_004865 [ARPC5], EX895_004503 [ARPC4], EX895_001944 [ARPC3], EX895_003293 [ARPC1A_B], EX895_006090 [ACTR3], EX895_003145 [ACTR2], EX895_001841 [ARPC2]) activates EX895_003701 [ACTB_G1].

Genes
  EX895_000524: hypothetical protein [K04393]
  EX895_001010: hypothetical protein [K07861]
  EX895_002745: hypothetical protein [K04513]
  EX895_000783: hypothetical protein [K03083; EC 2.7.11.26]
  EX895_001686: hypothetical protein [K06685]
  EX895_002311: hypothetical protein [K06685]
  EX895_005402: hypothetical protein [K08791; EC 2.7.11.1]
  EX895_003701: hypothetical protein [K05692]
  EX895_002443: hypothetical protein [K07827]
  EX895_004437: hypothetical protein [K07827]
  EX895_006214: hypothetical protein [K07827]
  EX895_004921: hypothetical protein [K04371; EC 2.7.11.24]
  EX895_005556: hypothetical protein [K04371; EC 2.7.11.24]
  EX895_001963: hypothetical protein [K06630]
  EX895_003145: hypothetical protein [K17260]
  EX895_006090: hypothetical protein [K18584]
  EX895_003293: hypothetical protein [K05757]
  EX895_001841: hypothetical protein [K05758]
  EX895_001944: hypothetical protein [K05756]
  EX895_004503: hypothetical protein [K05755]
  EX895_004865: hypothetical protein [K05754]
  EX895_000348: hypothetical protein [K06269; EC 3.1.3.16]
  EX895_002484: hypothetical protein [K06269; EC 3.1.3.16]
  EX895_004891: hypothetical protein [K04441; EC 2.7.11.24]
  EX895_001566: hypothetical protein [K10356]
